Siroheme biosynthesis in Candidatus Nitrosopumilus salarius BD31

Class: Porphyrin-containing compound metabolism. Proteins placed by automatic annotation (unreviewed entries).

Sub-pathway: sirohydrochlorin from precorrin-2
Step 1 of 1: precorrin-2 dehydrogenase (EC 1.3.1.76). Genes: BD31_I0944 (I3D3V3)
  precorrin-2 + NAD(+) = sirohydrochlorin + NADH + 2 H(+) [RHEA:15613]
